D-alanine biosynthesis in Roseateles puraquae

Class: Amino-acid biosynthesis. Proteins placed by automatic annotation (unreviewed entries).

Sub-pathway: D-alanine from L-alanine
Step 1 of 1: alanine racemase (EC 5.1.1.1). Genes: alr (CDO81_20350, A0A254N1H7)
  L-alanine = D-alanine [RHEA:20249]
